Organism: Chondrus crispus
Source: MapMan bin assignment (Mercator4 X4, Ensembl Plants 39)

Genes assigned to this bin (2):
- CHC_T00010117001 (Phosphatidate cytidylyltransferase)
- CHC_T00009577001 (Phosphatidate cytidylyltransferase)

MapMan bin: Lipid metabolism > glycerolipid synthesis > phosphatidylglycerol > CDP-diacylglycerol synthase
Identifier: 5.2.5.1
Parent bin: Lipid metabolism > glycerolipid synthesis > phosphatidylglycerol
